# RNA biosynthesis > transcriptional regulation > transcriptional repression > transcriptional co-repressor (AFP/NINJA)

Organism: Lactuca sativa
Source: MapMan bin assignment (PLAZA 5.0)

Genes assigned to this bin (6):
Lsat_1_v5_gn_3_53901, Lsat_1_v5_gn_3_97601, Lsat_1_v5_gn_4_11900, Lsat_1_v5_gn_4_171761, Lsat_1_v5_gn_7_41160, Lsat_1_v5_gn_9_14880

Identifier: 15.5.51.3
Parent bin: RNA biosynthesis > transcriptional regulation > transcriptional repression
